# Cell wall organisation > cutin and suberin > cuticular lipid formation > alkane-forming pathway > CER1-CER3 alkane-forming complex > aldehyde decarbonylase component *(CER1)

Organism: Solanum tuberosum
Source: MapMan bin assignment (Mercator4 v7, UniTato)

Genes assigned to this bin (8):
- Soltu.DM.01G029620
- Soltu.DM.08G015670
- Soltu.DM.01G029600
- Soltu.DM.12G000330
- Soltu.DM.10G008360
- Soltu.DM.01G029640
- Soltu.DM.01G029650
- Soltu.DM.08G008940

Identifier: 21.8.1.7.1.1
Parent bin: Cell wall organisation > cutin and suberin > cuticular lipid formation > alkane-forming pathway > CER1-CER3 alkane-forming complex
